A KEGG organism pathway
Organism: Streptomyces gilvosporeus (Prokaryotes > Bacteria > Actinomycetota > Streptomyces)
Projected from a reference pathway through KEGG orthologs, so not all of it need apply to this organism.

Reactions
- UDP-N-acetyl-alpha-D-glucosamine => UDP-N-acetyl-3-(1-carboxyvinyl)-D-glucosamine. Phosphoenolpyruvate + UDP-N-acetyl-alpha-D-glucosamine <=> UDP-N-acetyl-3-(1-carboxyvinyl)-D-glucosamine + Orthophosphate (R00660, EC 2.5.1.7). Catalysed by UDP-N-acetylglucosamine 1-carboxyvinyltransferase: B1H19_16330, B1H19_30415.
- UDP-N-acetyl-3-(1-carboxyvinyl)-D-glucosamine => UDP-N-acetylmuramate. UDP-N-acetylmuramate + NAD+ <=> UDP-N-acetyl-3-(1-carboxyvinyl)-D-glucosamine + NADH + H+ (R03191, EC 1.3.1.98). Catalysed by UDP-N-acetylmuramate dehydrogenase: B1H19_18665.
- UDP-N-acetylmuramate => UDP-N-acetylmuramoyl-L-alanine. ATP + UDP-N-acetylmuramate + L-Alanine <=> ADP + Orthophosphate + UDP-N-acetylmuramoyl-L-alanine (R03193, EC 6.3.2.8). Catalysed by UDP-N-acetylmuramate--alanine ligase: B1H19_30635.
- UDP-N-acetylmuramoyl-L-alanine => UDP-N-acetylmuramoyl-L-alanyl-D-glutamate. ATP + UDP-N-acetylmuramoyl-L-alanine + D-Glutamate <=> ADP + Orthophosphate + UDP-N-acetylmuramoyl-L-alanyl-D-glutamate (R02783, EC 6.3.2.9). Catalysed by UDP-N-acetylmuramoylalanine--D-glutamate ligase: B1H19_12345.
- UDP-N-acetylmuramoyl-L-alanyl-gamma-D-glutamyl-L-lysine + D-Alanyl-D-alanine => UDPMurNAc(oyl-L-Ala-D-gamma-Glu-L-Lys-D-Ala-D-Ala). ATP + UDP-N-acetylmuramoyl-L-alanyl-gamma-D-glutamyl-L-lysine + D-Alanyl-D-alanine <=> ADP + Orthophosphate + UDPMurNAc(oyl-L-Ala-D-gamma-Glu-L-Lys-D-Ala-D-Ala) (R04573, EC 6.3.2.10). Catalysed by UDP-N-acetylmuramoyl-tripeptide--D-alanyl-D-alanine ligase: B1H19_12355.
- UDPMurNAc(oyl-L-Ala-D-gamma-Glu-L-Lys-D-Ala-D-Ala) + di-trans,poly-cis-Undecaprenyl phosphate => MurAc(oyl-L-Ala-D-gamma-Glu-L-Lys-D-Ala-D-Ala)-diphospho-undecaprenol. UDPMurNAc(oyl-L-Ala-D-gamma-Glu-L-Lys-D-Ala-D-Ala) + di-trans,poly-cis-Undecaprenyl phosphate <=> UMP + MurAc(oyl-L-Ala-D-gamma-Glu-L-Lys-D-Ala-D-Ala)-diphospho-undecaprenol (R05629, EC 2.7.8.13). Catalysed by phospho-N-acetylmuramoyl-pentapeptide-transferase: B1H19_12350.
- MurAc(oyl-L-Ala-D-gamma-Glu-L-Lys-D-Ala-D-Ala)-diphospho-undecaprenol => Undecaprenyl-diphospho-N-acetylmuramoyl-(N-acetylglucosamine)-L-alanyl-gamma-D-glutamyl-L-lysyl-D-alanyl-D-alanine. MurAc(oyl-L-Ala-D-gamma-Glu-L-Lys-D-Ala-D-Ala)-diphospho-undecaprenol + UDP-N-acetyl-alpha-D-glucosamine <=> Undecaprenyl-diphospho-N-acetylmuramoyl-(N-acetylglucosamine)-L-alanyl-gamma-D-glutamyl-L-lysyl-D-alanyl-D-alanine + UDP (R05662, EC 2.4.1.227). Catalysed by UDP-N-acetylglucosamine--N-acetylmuramyl-(pentapeptide) pyrophosphoryl-undecaprenol N-acetylglucosamine transferase: B1H19_27715, B1H19_12335.
- Undecaprenyl-diphospho-N-acetylmuramoyl-(N-acetylglucosamine)-L-alanyl-gamma-D-glutamyl-L-lysyl-D-alanyl-D-alanine => Undecaprenyl-diphospho-N-acetylmuramoyl-(N-acetylglucosamine)-L-alanyl-D-isoglutaminyl-L-lysyl-D-alanyl-D-alanine. ATP + Undecaprenyl-diphospho-N-acetylmuramoyl-(N-acetylglucosamine)-L-alanyl-gamma-D-glutamyl-L-lysyl-D-alanyl-D-alanine + Ammonia <=> ADP + Orthophosphate + Undecaprenyl-diphospho-N-acetylmuramoyl-(N-acetylglucosamine)-L-alanyl-D-isoglutaminyl-L-lysyl-D-alanyl-D-alanine (R05030, EC 6.3.5.13). Catalysed by lipid II isoglutaminyl synthase (glutamine-hydrolysing): B1H19_36840; lipid II isoglutaminyl synthase (glutamine-hydrolysing): B1H19_36845.
- UDP-N-acetylmuramoyl-L-alanyl-D-glutamate => UDP-N-acetylmuramoyl-L-alanyl-gamma-D-glutamyl-meso-2,6-diaminopimelate. ATP + UDP-N-acetylmuramoyl-L-alanyl-D-glutamate + meso-2,6-Diaminoheptanedioate <=> ADP + Orthophosphate + UDP-N-acetylmuramoyl-L-alanyl-gamma-D-glutamyl-meso-2,6-diaminopimelate (R02788, EC 6.3.2.13). Catalysed by UDP-N-acetylmuramoyl-L-alanyl-D-glutamate--2,6-diaminopimelate ligase: B1H19_12360.
- UDP-N-acetylmuramoyl-L-alanyl-gamma-D-glutamyl-meso-2,6-diaminopimelate + D-Alanyl-D-alanine => UDP-N-acetylmuramoyl-L-alanyl-D-glutamyl-6-carboxy-L-lysyl-D-alanyl-D-alanine. ATP + UDP-N-acetylmuramoyl-L-alanyl-gamma-D-glutamyl-meso-2,6-diaminopimelate + D-Alanyl-D-alanine <=> ADP + Orthophosphate + UDP-N-acetylmuramoyl-L-alanyl-D-glutamyl-6-carboxy-L-lysyl-D-alanyl-D-alanine (R04617, EC 6.3.2.10). Catalysed by UDP-N-acetylmuramoyl-tripeptide--D-alanyl-D-alanine ligase: B1H19_12355.
- UDP-N-acetylmuramoyl-L-alanyl-D-glutamyl-6-carboxy-L-lysyl-D-alanyl-D-alanine + di-trans,poly-cis-Undecaprenyl phosphate => Undecaprenyl-diphospho-N-acetylmuramoyl-L-alanyl-D-glutamyl-meso-2,6-diaminopimeloyl-D-alanyl-D-alanine. UDP-N-acetylmuramoyl-L-alanyl-D-glutamyl-6-carboxy-L-lysyl-D-alanyl-D-alanine + di-trans,poly-cis-Undecaprenyl phosphate <=> UMP + Undecaprenyl-diphospho-N-acetylmuramoyl-L-alanyl-D-glutamyl-meso-2,6-diaminopimeloyl-D-alanyl-D-alanine (R05630, EC 2.7.8.13). Catalysed by phospho-N-acetylmuramoyl-pentapeptide-transferase: B1H19_12350.
- Undecaprenyl-diphospho-N-acetylmuramoyl-L-alanyl-D-glutamyl-meso-2,6-diaminopimeloyl-D-alanyl-D-alanine => Undecaprenyl-diphospho-N-acetylmuramoyl-(N-acetylglucosamine)-L-alanyl-D-glutamyl-meso-2,6-diaminopimeloyl-D-alanyl-D-alanine. Undecaprenyl-diphospho-N-acetylmuramoyl-L-alanyl-D-glutamyl-meso-2,6-diaminopimeloyl-D-alanyl-D-alanine + UDP-N-acetyl-alpha-D-glucosamine <=> Undecaprenyl-diphospho-N-acetylmuramoyl-(N-acetylglucosamine)-L-alanyl-D-glutamyl-meso-2,6-diaminopimeloyl-D-alanyl-D-alanine + UDP (R05032, EC 2.4.1.227). Catalysed by UDP-N-acetylglucosamine--N-acetylmuramyl-(pentapeptide) pyrophosphoryl-undecaprenol N-acetylglucosamine transferase: B1H19_27715, B1H19_12335.
- UDP-N-acetyl-3-(1-carboxyvinyl)-D-glucosamine => UDP-N-acetylmuramate. UDP-N-acetylmuramate + NADP+ <=> UDP-N-acetyl-3-(1-carboxyvinyl)-D-glucosamine + NADPH + H+ (R03192, EC 1.3.1.98). Catalysed by UDP-N-acetylmuramate dehydrogenase: B1H19_18665.
- D-Alanine <=> D-Alanyl-D-alanine. ATP + 2 D-Alanine <=> ADP + Orthophosphate + D-Alanyl-D-alanine (R01150, EC 6.3.2.4). Catalysed by D-alanine-D-alanine ligase: B1H19_28475.
- trans,trans-Farnesyl diphosphate => di-trans,poly-cis-Undecaprenyl diphosphate. trans,trans-Farnesyl diphosphate + 8 Isopentenyl diphosphate <=> di-trans,poly-cis-Undecaprenyl diphosphate + 8 Diphosphate (R06447, EC 2.5.1.31). Catalysed by undecaprenyl diphosphate synthase: B1H19_14580, B1H19_01110.
- di-trans,poly-cis-Undecaprenyl diphosphate => di-trans,poly-cis-Undecaprenyl phosphate. di-trans,poly-cis-Undecaprenyl diphosphate + H2O <=> di-trans,poly-cis-Undecaprenyl phosphate + Orthophosphate (R05627, EC 3.6.1.27). Catalysed by undecaprenyl-diphosphatase: B1H19_08345; undecaprenyl-diphosphatase: B1H19_23870.

Other genes on the map
- B1H19_26205: penicillin-binding protein [K05366; EC 2.4.99.28, 3.4.16.4]
- B1H19_14975: penicillin-binding protein 2 [K05515; EC 3.4.16.4]
- B1H19_12365: cell division protein [K03587; EC 3.4.16.4]
- B1H19_27400: penicillin-binding protein [K05364]
- B1H19_21255: penicillin-binding protein [K05364]
- B1H19_25815: penicillin-binding protein [K05364]
- B1H19_15010: penicillin-binding protein [K05364]
- B1H19_25370: D-alanyl-D-alanine carboxypeptidase [K07258; EC 3.4.16.4]
- B1H19_34615: D-alanyl-D-alanine carboxypeptidase [K07258; EC 3.4.16.4]
- B1H19_23505: D-alanyl-D-alanine carboxypeptidase [K07258; EC 3.4.16.4]
- B1H19_17875: D-alanyl-D-alanine carboxypeptidase [K07258; EC 3.4.16.4]
- B1H19_20560: D-alanyl-D-alanine carboxypeptidase [K07258; EC 3.4.16.4]
- B1H19_23415: D-alanyl-D-alanine carboxypeptidase/D-alanyl-D-alanine-endopeptidase [K07259; EC 3.4.16.4, 3.4.21.-]
- B1H19_02065: D-alanyl-D-alanine carboxypeptidase/D-alanyl-D-alanine-endopeptidase [K07259; EC 3.4.16.4, 3.4.21.-]

Name of this pathway: Peptidoglycan biosynthesis - Streptomyces gilvosporeus
KEGG pathway sgv00550
Class: Metabolism > Glycan biosynthesis and metabolism

Peptidoglycan is a macromolecule made of long aminosugar strands cross-linked by short peptides. It forms the cell wall in bacteria surrounding the cytoplasmic membrane. The glycan strands are typically comprised of repeating N-acetylglucosamine (GlcNAc) and N-acetylmuramic acid (MurNAc) disaccharides. Each MurNAc is linked to a peptide of three to five amino acid residues. Disaccharide subunits are first assembled on the cytoplasmic side of the bacterial membrane on a polyisoprenoid anchor (lipid I and II). Polymerization of disaccharide subunits by transglycosylases and cross-linking of glycan strands by transpeptidases occur on the other side of the membrane. Bacterial cell wall biosynthesis inhibitors form a major class of antibiotics.
